Organism: Ceratophyllum demersum
Source: MapMan bin assignment (PLAZA 5.0)

Genes assigned to this bin (12):
CDE08G0534, CDE04G2585, CDE04G0510, CDE06G1416, CDE07G1508, CDE09G0271, CDE06G2638, CDE07G1755, CDE07G0476, CDE04G1783, CDE07G0914, CDE02G4732

MapMan bin: Phytohormone action > ethylene > perception and signal transduction > signal transducer (EIN3/EIL)
Identifier: 11.5.2.8
Parent bin: Phytohormone action > ethylene > perception and signal transduction
